RNA processing > RNA modification > tRNA methylation > TRM8-TRM82 tRNA guanosine-methyltransferase complex > component TRM8
Vanilla planifolia, MapMan bin assignment (PLAZA 5.0)

Identifier: 16.5.7.3.1
Parent bin: RNA processing > RNA modification > tRNA methylation > TRM8-TRM82 tRNA guanosine-methyltransferase complex

Genes assigned to this bin (6):
HPP92_010546 HPP92_010585 HPP92_010638 HPP92_010527 HPP92_010304 HPP92_010538
